# Non-homologous end-joining - Apis dorsata (giant honeybee)
KEGG pathway adr03450
Organism: Apis dorsata (giant honeybee) (Eukaryotes > Animals > Insects > Hymenoptera)
Projected from a reference pathway through KEGG orthologs, so not all of it need apply to this organism.
Only part of this genome's gene assignments is listed here.
Class: Genetic Information Processing > Replication and repair

Nonhomologous end joining (NHEJ) eliminates DNA double-strand breaks (DSBs) by direct ligation. NHEJ involves binding of the KU heterodimer to double-stranded DNA ends, recruitment of DNA-PKcs (MRX complex in yeast), processing of ends, and recruitment of the DNA ligase IV (LIG4)-XRCC4 complex, which brings about ligation. A recent study shows that bacteria accomplish NHEJ using just two proteins (Ku and DNA ligase), whereas eukaryotes require many factors. NHEJ repairs DSBs at all stages of the cell cycle, bringing about the ligation of two DNA DSBs without the need for sequence homology, and so is error-prone.

Genes:
* Fen1 (102673911): flap endonuclease-1 [K04799; EC 3.1.-.-]
* 102680318: DNA-dependent protein kinase catalytic subunit-like [K06642; EC 2.7.11.1]
* mre11 (102674169): double-strand break repair protein MRE11 [K10865]
* rad50 (102679391): DNA repair protein RAD50 [K10866; EC 3.6.-.-]
* 102674767: X-ray repair cross-complementing protein 6-like [K10884]
* 102677780: ATP-dependent DNA helicase 2 subunit 2 [K10885]
* 102677036: DNA-repair protein XRCC4 [K10886]
* Snm1 (102679819): DNA cross-link repair 1C protein [K10887; EC 3.1.-.-]
* 102676318: non-homologous end-joining factor 1 [K10980]
